# Glycerolipid metabolism - Desulfolutivibrio sulfoxidireducens
KEGG pathway dsx00561
Organism: Desulfolutivibrio sulfoxidireducens (Prokaryotes > Bacteria > Thermodesulfobacteriota > Desulfolutivibrio)
Derived from the reference map by orthology, which does not show that the pathway is active here.
Class: Metabolism > Lipid metabolism

[Reactions]
* 1-Acyl-sn-glycerol 3-phosphate => Phosphatidate. Phosphatidate + CoA <=> 1-Acyl-sn-glycerol 3-phosphate + Acyl-CoA (R02241, EC 2.3.1.51). Catalysed by 1-acyl-sn-glycerol-3-phosphate acyltransferase: GD604_13990.
* Glycerol => sn-Glycerol 3-phosphate. ATP + Glycerol <=> ADP + sn-Glycerol 3-phosphate (R00847, EC 2.7.1.30). Catalysed by glycerol kinase: glpK (GD604_08860).
* Acyl phosphate + sn-Glycerol 3-phosphate => 1-Acyl-sn-glycerol 3-phosphate. Acyl phosphate + sn-Glycerol 3-phosphate <=> 1-Acyl-sn-glycerol 3-phosphate + Orthophosphate (R12241, EC 2.3.1.275). Catalysed by acyl phosphate:glycerol-3-phosphate acyltransferase: plsY (GD604_17575).
* Glycerol <=> Glycerone. Glycerol + NAD+ <=> Glycerone + NADH + H+ (R01034, EC 1.1.1.6). Catalysed by glycerol dehydrogenase: GD604_10225.
* D-Glyceraldehyde <=> D-Glycerate. D-Glyceraldehyde + NAD+ + H2O <=> D-Glycerate + NADH + H+ (R01752, EC 1.2.1.3). Catalysed by aldehyde dehydrogenase (NAD+): GD604_00825.
* Acyl-[acyl-carrier protein] => Acyl phosphate. Acyl-[acyl-carrier protein] + Orthophosphate <=> Acyl phosphate + Acyl-carrier protein (R12240, EC 2.3.1.274). Catalysed by phosphate acyltransferase: plsX (GD604_03380).
